Organism: Pseudoalteromonas ulvae. Proteins placed by automatic annotation (unreviewed entries).

Member: apolipoprotein N-acyltransferase (EC 2.3.1.269). Genes: lnt (B1199_04515, A0A244CW14)
  N-terminal S-1,2-diacyl-sn-glyceryl-L-cysteinyl-[lipoprotein] + a glycerophospholipid = N-acyl-S-1,2-diacyl-sn-glyceryl-L-cysteinyl-[lipoprotein] + a 2-acyl-sn-glycero-3-phospholipid + H(+) [RHEA:48228]

Pathway: lipoprotein biosynthesis (N-acyl transfer) (protein modification) in Pseudoalteromonas ulvae.
